Pathway: beta-Lactam resistance - Euzebyella marina
KEGG pathway emar01501
Organism: Euzebyella marina (Prokaryotes > Bacteria > Bacteroidota > Euzebyella)
Projected from a reference pathway through KEGG orthologs, so not all of it need apply to this organism.
Class: Human Diseases > Drug resistance: antimicrobial

## Interactions and regulation (reference wiring, genes placed by orthology)
- Key: -> activation, -| inhibition, => induced expression, =| repressed expression, --- binding, -+- dissociation, ..> indirect effect, -/- lost interaction, ... state change.
- D1013_14225 [nagZ]/D1013_14375 [nagZ] -| D1013_03160 [blaI]/D1013_03060 [blaI] (indirect effect)
- D1013_10170 [ampC] -| beta-Lactam antibiotics
- beta-Lactam antibiotics -| D1013_01470 [mrcA]/D1013_06605 [mrcA]; mrdA; D1013_05745 [ftsI]; the complex of D1013_12335 [acrA] group (D1013_12335 [acrA], D1013_16705 [acrA], D1013_00220 [acrA], D1013_03210 [acrA], D1013_03230 [acrA], D1013_16720 [acrA]) + D1013_19380 [tolC] group (D1013_19380 [tolC], D1013_14000 [tolC], D1013_03990 [tolC], D1013_02160 [tolC], D1013_03240 [tolC], D1013_17805 [tolC], D1013_00230 [oprM], D1013_12345 [oprM], D1013_16695 [oprM], D1013_16715 [oprM])
- beta-Lactam antibiotics -> D1013_14370 [ampG] (indirect effect)
- beta-Lactam antibiotics -> D1013_03155 [blaR1]
- D1013_03155 [blaR1] -| D1013_03160 [blaI]/D1013_03060 [blaI]
- D1013_14370 [ampG] -> D1013_14225 [nagZ]/D1013_14375 [nagZ] (indirect effect)
- bla -| beta-Lactam antibiotics

## Genes
- D1013_14370: MFS transporter [K08218]
- D1013_14225: beta-N-acetylglucosaminidase [K01207; EC 3.2.1.52]
- D1013_14375: glycoside hydrolase family 3 protein [K01207; EC 3.2.1.52]
- D1013_10170: class A beta-lactamase-related serine hydrolase [K01467; EC 3.5.2.6]
- D1013_03155: hypothetical protein [K02172]
- D1013_03160: BlaI/MecI/CopY family transcriptional regulator [K02171]
- D1013_03060: BlaI/MecI/CopY family transcriptional regulator [K02171]
- D1013_12335: efflux RND transporter periplasmic adaptor subunit [K03585]
- D1013_16705: efflux RND transporter periplasmic adaptor subunit [K03585]
- D1013_00220: efflux RND transporter periplasmic adaptor subunit [K03585]
- D1013_03210: efflux RND transporter periplasmic adaptor subunit [K03585]
- D1013_03230: efflux RND transporter periplasmic adaptor subunit [K03585]
- D1013_16720: efflux RND transporter periplasmic adaptor subunit [K03585]
- D1013_00230: efflux transporter outer membrane subunit [K18139]
- D1013_12345: TolC family protein [K18139]
- D1013_16695: TolC family protein [K18139]
- D1013_16715: efflux transporter outer membrane subunit [K18139]
- D1013_19380: TolC family protein [K12340]
- D1013_14000: TolC family protein [K12340]
- D1013_03990: TolC family protein [K12340]
- D1013_02160: TolC family protein [K12340]
- D1013_03240: TolC family protein [K12340]
- D1013_17805: TolC family protein [K12340]
- D1013_01470: penicillin-binding protein [K05366; EC 2.4.99.28, 3.4.16.4]
- D1013_06605: penicillin-binding protein [K05366; EC 2.4.99.28, 3.4.16.4]
- mrdA (D1013_17975): penicillin-binding protein 2 [K05515; EC 3.4.16.4]
- D1013_05745: PASTA domain-containing protein [K03587; EC 3.4.16.4]
- bla (D1013_05715): subclass B1 metallo-beta-lactamase [K17837; EC 3.5.2.6]
